MapMan bin: External stimuli response > temperature > heat response > organellar chaperone (Clp-p/Clp-m)
Species: Vaccinium macrocarpon
Database: MapMan bin assignment (PLAZA 5.0)
Identifier: 26.4.2.4
Parent bin: External stimuli response > temperature > heat response

Genes assigned to this bin (2):
- vmacro05661
- vmacro05133
